Pathway: Cyanoamino acid metabolism - Streptomyces huasconensis
KEGG pathway shk00460
Organism: Streptomyces huasconensis (Prokaryotes > Bacteria > Actinomycetota > Streptomyces)
Projected from a reference pathway through KEGG orthologs, so not all of it need apply to this organism.
Class: Metabolism > Metabolism of other amino acids

[Reactions]
- L-Asparagine => L-Aspartate. L-Asparagine + H2O <=> L-Aspartate + Ammonia (R00485, EC 3.5.1.1). Catalysed by L-asparaginase: J2N69_04515.
- 3-Cyano-L-alanine => gamma-Glutamyl-beta-cyanoalanine. 3-Cyano-L-alanine + L-Glutamate <=> gamma-Glutamyl-beta-cyanoalanine + H2O (R03970, EC 2.3.2.2). Catalysed by gamma-glutamyltranspeptidase / glutathione hydrolase: ggt (J2N69_31000), J2N69_31210.
- 3-Aminopropiononitrile => gamma-Glutamyl-beta-aminopropiononitrile. 3-Aminopropiononitrile + L-Glutamate <=> gamma-Glutamyl-beta-aminopropiononitrile + H2O (R03971, EC 2.3.2.2). Catalysed by gamma-glutamyltranspeptidase / glutathione hydrolase: ggt, J2N69_31210.
- Dhurrin => (S)-4-Hydroxymandelonitrile. Dhurrin + H2O <=> (S)-4-Hydroxymandelonitrile + beta-D-Glucose (R10035, EC 3.2.1.21). Catalysed by beta-glucosidase: J2N69_31505, bglX (J2N69_33470); beta-glucosidase: J2N69_11505, J2N69_12720.
- Glycine <=> L-Serine. 5,10-Methylenetetrahydrofolate + Glycine + H2O <=> Tetrahydrofolate + L-Serine (R00945, EC 2.1.2.1). Catalysed by glycine hydroxymethyltransferase: J2N69_25435, J2N69_26035, J2N69_22720.
- Prunasin => Mandelonitrile. Prunasin + H2O <=> Mandelonitrile + D-Glucose (R02558, EC 3.2.1.21). Catalysed by beta-glucosidase: J2N69_31505, bglX; beta-glucosidase: J2N69_11505, J2N69_12720.
- Amygdalin => Prunasin. Prunasin + D-Glucose <=> Amygdalin + H2O (R02985, EC 3.2.1.21). Catalysed by beta-glucosidase: J2N69_31505, bglX; beta-glucosidase: J2N69_11505, J2N69_12720.
- Lotaustralin => (2R)-2-Hydroxy-2-methylbutanenitrile. Lotaustralin + H2O <=> (2R)-2-Hydroxy-2-methylbutanenitrile + beta-D-Glucose (R10039, EC 3.2.1.21). Catalysed by beta-glucosidase: J2N69_31505, bglX; beta-glucosidase: J2N69_11505, J2N69_12720.
- Linamarin => Acetone cyanohydrin. Linamarin + H2O <=> Acetone cyanohydrin + beta-D-Glucose (R10040, EC 3.2.1.21). Catalysed by beta-glucosidase: J2N69_31505, bglX; beta-glucosidase: J2N69_11505, J2N69_12720.
